# Multi-process regulation > phosphatidylinositol and inositol phosphate system > biosynthesis > inositol phosphate kinase activities > bifunctional inositol pyrophosphate kinase and phosphatase (VIP)

Organism: Arabidopsis thaliana
Source: MapMan bin assignment (PLAZA 5.0)

Genes assigned to this bin (2):
- AT3G01310 (Phosphoglycerate mutase-like family protein)
- AT5G15070 (Phosphoglycerate mutase-like family protein)

Identifier: 27.5.1.5.5
Parent bin: Multi-process regulation > phosphatidylinositol and inositol phosphate system > biosynthesis > inositol phosphate kinase activities
